Predicted complex ALG13-CRIM1-KRABD3
Organism: Homo sapiens
Complex Portal accession: CPX-11260

Components:
- KRABD3 (KRAB domain-containing protein 3, UniProt A5PL33)
- ALG13 (UDP-N-acetylglucosamine transferase subunit ALG13, UniProt Q9NP73)
- CRIM1 (Cysteine-rich motor neuron 1 protein, UniProt Q9NZV1)

hu.MAP: huMAP3_13856.1
Evidence: machine learning method evidence used in automatic assertion (ECO:0008004)